Organism: Cyclopterus lumpus. Proteins placed by automatic annotation (unreviewed entries).

Other members. Genes: ENSCLMG00005000984.1 (A0A8C2WB75), ENSCLMG00005000998.1 (A0A8C2WDM9), phka1a (A0A8C2XK27), ENSCLMG00005000995.1 (A0A8C2YW75), phkb (A0A8C2ZD14)

Pathway: glycogen metabolism (glycan biosynthesis) in Cyclopterus lumpus.
